Lipid A biosynthesis in Verrucomicrobium spinosum DSM 4136 JCM 18804

Genome GCF_000172155.1 (Verrucomicrobiota); 9 of 9 orthologous groups present.

- LpxA, Acyl-[acyl carrier protein]--UDP-N-acetylglucosamine O-acyltransferase (COG1043; EC 2.3.1.129): VSP_RS14660 (WP_009961492.1, 265 aa), VSP_RS25245 (WP_009964190.1, 262 aa)
- LpxC, UDP-3-O-acyl-N-acetylglucosamine deacetylase (COG0774; EC 3.5.1.108): VSP_RS25240 (WP_009964189.1, 437 aa)
- LpxD, UDP-3-O-[3-hydroxymyristoyl] glucosamine N-acyltransferase (COG1044; EC 2.3.1.191): VSP_RS00585 (WP_009958026.1, 350 aa), VSP_RS07035 (WP_009959662.1, 352 aa), VSP_RS29545 (WP_009965273.1, 398 aa), VSP_RS33175 (WP_044133779.1, 337 aa)
- LpxB, Lipid A disaccharide synthetase (COG0763; EC 2.4.1.182): VSP_RS24485 (WP_009964016.1, 382 aa)
- LpxK, Tetraacyldisaccharide-1-P 4'-kinase (Lipid A 4'-kinase) (COG1663; EC 2.7.1.130): VSP_RS04935 (WP_009959153.1, 411 aa)
- KdsA, 3-deoxy-D-manno-octulosonic acid (KDO) 8-phosphate synthase (COG2877; EC 2.5.1.55): VSP_RS13250 (WP_009961163.1, 280 aa)
- KdsB, CMP-2-keto-3-deoxyoctulosonic acid synthetase (COG1212; EC 2.7.7.38): VSP_RS14600 (WP_044134397.1, 248 aa)
- KdtA, 3-deoxy-D-manno-octulosonic-acid transferase (COG1519; EC 2.4.99.12;EC 2.4.99.13): VSP_RS37370 (WP_157211052.1, 447 aa)
- LpxP, Palmitoleoyl-ACP: Kdo2-lipid-IV acyltransferase (COG1560; EC 2.3.1.242): VSP_RS15200 (WP_157210915.1, 323 aa), VSP_RS18290 (WP_157210955.1, 315 aa), VSP_RS39935 (WP_009963799.1, 662 aa)
